MapMan bin: Vesicle trafficking > post-Golgi trafficking > coat protein recruiting
Species: Cardamine hirsuta
Database: MapMan bin assignment (PLAZA 5.0)
Identifier: 22.3.2
Parent bin: Vesicle trafficking > post-Golgi trafficking
Child terms with annotated genes: Vesicle trafficking > post-Golgi trafficking > coat protein recruiting > ARF-GTPase (13); Vesicle trafficking > post-Golgi trafficking > coat protein recruiting > ARF-GTPase guanyl-nucleotide exchange (8); Vesicle trafficking > post-Golgi trafficking > coat protein recruiting > ARF-GTPase activation (16)

Vesicle trafficking > post-Golgi trafficking > coat protein recruiting > ARF-GTPase (13):
- CARHR172630
- CARHR105690
- CARHR198650
- CARHR098890
- CARHR239620
- CARHR010800
- CARHR077140
- CARHR023910
- CARHR294510
- CARHR063650
- CARHR052550
- CARHR142560
- CARHR196120

Vesicle trafficking > post-Golgi trafficking > coat protein recruiting > ARF-GTPase guanyl-nucleotide exchange (8):
- CARHR000390
- CARHR014350
- CARHR064710
- CARHR153370
- CARHR171250
- CARHR243700
- CARHR262830
- CARHR293970

Vesicle trafficking > post-Golgi trafficking > coat protein recruiting > ARF-GTPase activation (16):
CARHR012390, CARHR275780, CARHR051880, CARHR092990, CARHR267620, CARHR132060, CARHR008610, CARHR252220, CARHR082680, CARHR224610, CARHR200140, CARHR163600, CARHR129370, CARHR227740, CARHR174750, CARHR011090
